5-methoxycarbonylmethyl-2-thiouridine-tRNA biosynthesis in Lachnellula cervina

Class: tRNA modification. Proteins placed by automatic annotation (unreviewed entries).

Member: tRNA carboxymethyluridine synthase (EC 2.3.1.311). Genes: ELP3 (LCER1_G006109, A0A7D8UNE1)
  uridine(34) in tRNA + acetyl-CoA + S-adenosyl-L-methionine + H2O = 5-(carboxymethyl)uridine(34) in tRNA + 5'-deoxyadenosine + L-methionine + CoA + 2 H(+) [RHEA:61020]
Other members. Genes: iki1 (LCER1_G008528, A0A7D8UIS6), ncs6 (LCER1_G008908, A0A7D8ULX2), ELP2 (LCER1_G004497, A0A7D8UPP6), iki3 (LCER1_G002894, A0A7D8UV25), urm1 (LCER1_G005559, A0A7D8YN72), ncs2 (LCER1_G000526, A0A7D8Z0Z7), elp4 (LCER1_G003350, A0A7D8Z1I6)
